# Pyrimidine metabolism - Nostoc punctiforme
KEGG pathway npu00240
Organism: Nostoc punctiforme (Prokaryotes > Bacteria > Cyanobacteriota > Nostoc)
Projected from a reference pathway through KEGG orthologs, so not all of it need apply to this organism.
Class: Metabolism > Nucleotide metabolism

[Pyrimidine ribonucleotide biosynthesis, UMP => UDP/UTP,CDP/CTP (module M00052, complete in this genome)]
1) UMP <=> UDP. ATP + UMP <=> ADP + UDP (R00158, EC 2.7.4.22). Catalysed by uridylate kinase: Npun_F6136.
2) UDP <=> UTP. ATP + UDP <=> ADP + UTP (R00156, EC 2.7.4.6). Catalysed by nucleoside-diphosphate kinase: Npun_R6278.
3) UTP => CTP. ATP + UTP + Ammonia <=> ADP + Orthophosphate + CTP (R00571, EC 6.3.4.2). Catalysed by CTP synthase: Npun_F6033. Alternatively: ATP + UTP + L-Glutamine + H2O <=> ADP + Orthophosphate + CTP + L-Glutamate (R00573, EC 6.3.4.2). Catalysed by CTP synthase: Npun_F6033.
4) CTP <=> CDP. ATP + CDP <=> ADP + CTP (R00570, EC 2.7.4.6). Catalysed by nucleoside-diphosphate kinase: Npun_R6278.

[De novo pyrimidine biosynthesis, glutamine (+ PRPP) => UMP (module M00051, partly present)]
1) L-Glutamine => Carbamoyl phosphate. 2 ATP + L-Glutamine + HCO3- + H2O <=> 2 ADP + Orthophosphate + L-Glutamate + Carbamoyl phosphate (R00575, EC 6.3.5.5). Catalysed by carbamoyl-phosphate synthase large subunit: Npun_R5798; carbamoyl-phosphate synthase small subunit: Npun_R1193.
2) Carbamoyl phosphate => N-Carbamoyl-L-aspartate. Carbamoyl phosphate + L-Aspartate <=> Orthophosphate + N-Carbamoyl-L-aspartate (R01397, EC 2.1.3.2). Catalysed by aspartate carbamoyltransferase catalytic subunit: Npun_F5181.
3) N-Carbamoyl-L-aspartate <=> (S)-Dihydroorotate. (S)-Dihydroorotate + H2O <=> N-Carbamoyl-L-aspartate (R01993, EC 3.5.2.3). Catalysed by dihydroorotase: Npun_F6048, Npun_R5355.
4) (S)-Dihydroorotate <=> Orotate. (S)-Dihydroorotate + Quinone <=> Orotate + Hydroquinone (R01868, EC 1.3.5.2). Catalysed by dihydroorotate dehydrogenase: Npun_F0913.
5) Orotate + 5-Phospho-alpha-D-ribose 1-diphosphate <=> Orotidine 5'-phosphate. Orotidine 5'-phosphate + Diphosphate <=> Orotate + 5-Phospho-alpha-D-ribose 1-diphosphate (R01870, EC 2.4.2.10). Catalysed by orotate phosphoribosyltransferase: Npun_F4479; uridine monophosphate synthetase: Npun_R3577.
6) Orotidine 5'-phosphate => UMP. Orotidine 5'-phosphate <=> UMP + CO2 (R00965, EC 4.1.1.23). Catalysed by orotidine-5'-phosphate decarboxylase: Npun_R3868; uridine monophosphate synthetase: Npun_R3577.

[Pyrimidine deoxyribonucleotide biosynthesis, UDP => dTTP (module M00938, partly present)]
1) UDP => dUDP. Reaction R02018. No gene is listed for this step.
2) dUDP <=> dUTP. ATP + dUDP <=> ADP + dUTP (R02331, EC 2.7.4.6). Catalysed by nucleoside-diphosphate kinase: Npun_R6278.
3) dUTP => dUMP. Reaction R02100. No gene is listed for this step.
4) dUMP => dTMP. 5,10-Methylenetetrahydrofolate + dUMP + NADPH + H+ <=> Tetrahydrofolate + dTMP + NADP+ (R06613, EC 2.1.1.148). Catalysed by thymidylate synthase (FAD): Npun_R2526.
5) dTMP => dTDP. ATP + dTMP <=> ADP + dTDP (R02094, EC 2.7.4.9). Catalysed by dTMP kinase: Npun_F6527.
6) dTDP <=> dTTP. ATP + dTDP <=> ADP + dTTP (R02093, EC 2.7.4.6). Catalysed by nucleoside-diphosphate kinase: Npun_R6278.

[Further reactions]
3-Oxopropanoate => 3-Hydroxypropanoate. 3-Hydroxypropanoate + NADP+ <=> 3-Oxopropanoate + NADPH + H+ (R09289, EC 1.1.1.-). Catalysed by 3-hydroxy acid dehydrogenase / malonic semialdehyde reductase: Npun_R2409.
Uracil => UMP. UMP + Diphosphate <=> Uracil + 5-Phospho-alpha-D-ribose 1-diphosphate (R00966, EC 2.4.2.9). Catalysed by uracil phosphoribosyltransferase: Npun_F4226; pyrimidine operon attenuation protein / uracil phosphoribosyltransferase: Npun_F2899.
UMP => Uridine. UMP + H2O <=> Uridine + Orthophosphate (R00963, EC 3.1.3.5). Catalysed by 5'/3'-nucleotidase: Npun_F0941, Npun_R1763.
Uridine <=> Uracil. Uridine + Orthophosphate <=> Uracil + alpha-D-Ribose 1-phosphate (R01876, EC 2.4.2.3). Catalysed by uridine phosphorylase: Npun_R6561.
dUMP => dUDP. ATP + dUMP <=> ADP + dUDP (R02098, EC 2.7.4.9). Catalysed by dTMP kinase: Npun_F6527.
dUMP => Deoxyuridine. dUMP + H2O <=> Deoxyuridine + Orthophosphate (R02102, EC 3.1.3.5). Catalysed by 5'/3'-nucleotidase: Npun_F0941, Npun_R1763.
Deoxyuridine <=> Uracil. Deoxyuridine + Orthophosphate <=> Uracil + 2-Deoxy-D-ribose 1-phosphate (R02484, EC 2.4.2.3). Catalysed by uridine phosphorylase: Npun_R6561.
dTMP => Thymidine. dTMP + H2O <=> Thymidine + Orthophosphate (R01569, EC 3.1.3.5). Catalysed by 5'/3'-nucleotidase: Npun_F0941, Npun_R1763.
dTTP => dTMP. dTTP + H2O <=> dTMP + Diphosphate (R11323, EC 3.6.1.-). Catalysed by nucleoside triphosphate pyrophosphatase: Npun_F5518.
UTP => UMP. UTP + H2O <=> UMP + Diphosphate (R00662, EC 3.6.1.-). Catalysed by nucleoside triphosphate pyrophosphatase: Npun_F5518.
CTP => CMP. CTP + H2O <=> CMP + Diphosphate (R00515, EC 3.6.1.-). Catalysed by nucleoside triphosphate pyrophosphatase: Npun_F5518.
Cytosine => Uracil. Cytosine + H2O <=> Uracil + Ammonia (R00974, EC 3.5.4.1). Catalysed by cytosine/creatinine deaminase: Npun_F6608.
CMP => Cytidine. CMP + H2O <=> Cytidine + Orthophosphate (R00511, EC 3.1.3.5). Catalysed by 5'/3'-nucleotidase: Npun_F0941, Npun_R1763.
CMP <=> CDP. ATP + CMP <=> ADP + CDP (R00512, EC 2.7.4.25). Catalysed by pantoate ligase / CMP/dCMP kinase: Npun_R6492.
dCDP <=> dCTP. ATP + dCDP <=> ADP + dCTP (R02326, EC 2.7.4.6). Catalysed by nucleoside-diphosphate kinase: Npun_R6278.
dCMP => Deoxycytidine. dCMP + H2O <=> Deoxycytidine + Orthophosphate (R01664, EC 3.1.3.5). Catalysed by 5'/3'-nucleotidase: Npun_F0941, Npun_R1763.
dCMP <=> dCDP. ATP + dCMP <=> ADP + dCDP (R01665, EC 2.7.4.25). Catalysed by pantoate ligase / CMP/dCMP kinase: Npun_R6492.
2'-Deoxy-5-hydroxymethylcytidine-5'-diphosphate => 2'-Deoxy-5-hydroxymethylcytidine-5'-triphosphate. 2'-Deoxy-5-hydroxymethylcytidine-5'-diphosphate + ATP <=> 2'-Deoxy-5-hydroxymethylcytidine-5'-triphosphate + ADP (R00139, EC 2.7.4.6). Catalysed by nucleoside-diphosphate kinase: Npun_R6278.
dCTP => dUTP. dCTP + H2O <=> dUTP + Ammonia (R02325, EC 3.5.4.13). Catalysed by dCTP deaminase: Npun_F2524, Npun_R6261.
5-Methylcytosine => Thymine. 5-Methylcytosine + H2O <=> Thymine + Ammonia (R01411, EC 3.5.4.1). Catalysed by cytosine/creatinine deaminase: Npun_F6608.
3'-UMP => Uridine. 3'-UMP + H2O <=> Uridine + Orthophosphate (R01877, EC 3.1.3.6). Catalysed by 5'/3'-nucleotidase: Npun_F0941, Npun_R1763.
3'-CMP => Cytidine. 3'-CMP + H2O <=> Cytidine + Orthophosphate (R02370, EC 3.1.3.6). Catalysed by 5'/3'-nucleotidase: Npun_F0941, Npun_R1763.

[Modules complete in this genome]
Pyrimidine ribonucleotide biosynthesis, UMP => UDP/UTP,CDP/CTP (M00052)
